Organic anion transport by SLC22 transporters

Organism: Drosophila melanogaster
Source: Reactome R-DME-561048; GO: transmembrane transport (GO:0055085)

Inferred computationally, by protein orthology, from the curated human pathway; names of forms and residue numbers follow that pathway's proteins.

Parent pathway: SLC-mediated transport of organic anions

Evidence (PubMed): 17245646, 18695391, 12883891

Steps (the source gives no order):

Step 1. SLC22A12 exchanges extracellular urate for cytosolic LACT
Inputs: LACT [cytosol] + urate [extracellular region]
Outputs: LACT [extracellular region] + urate [cytosol]
Enzyme or catalyst: Homologues of SLC22A12 [plasma membrane], urate transmembrane transporter activity
Where:
  LACT = (S)-lactate
  urate = 7,9-dihydro-1H-purine-2,6,8(3H)-trione
  Homologues of SLC22A12 = any of SLC22A12 (CG4630), Dmel\CG6006(1-553), CG31530-RA (CG44098)(1-553), CG8654-RA(1-553), Orct2(1-553), Balat(1-553), CT19169 (CG6126)(1-553), Dmel\CG6356(1-553), Orct(1-553), Dmel\CG7084(1-553), Dmel\CG4459(1-553), Dmel\CG4462(1-553), Dmel\CG4465(1-553), Dmel\CG6231(1-553), Dmel\CG16727(1-553), Dmel\CG17752(1-553), Dmel\CG17751(1-553), Dmel\CG7342(1-553), Dmel\CG7333(1-553), Dmel\CG8925(1-553), Dmel\CG14857(1-553), Dmel\CG14856(1-553), Dmel\CG14855(1-553), CarT(1-553), Dmel\CG7458(1-553), SLC22A(1-553), Dmel\CG5592(1-553), Dmel\CG10486(1-553), CG6596 (CG42269)(1-553)
Evidence (PubMed): 15634722, 12024214
Follows, from another pathway: MCTs mediate proton-coupled transport of monocarboxylates and ketone bodies (in Aspirin ADME); acetate(out) + 2 Na(+)(out) = acetate(in) + 2 Na(+)(in) (in Organic anion transport by SLC5/17/25 transporters); SLC5A12 cotransports Na+ with LACT, PYR, NCA from extracellular region to cytosol (in Organic anion transport by SLC5/17/25 transporters); MCTs mediate proton-coupled transport of monocarboxylates and ketone bodies (in Proton-coupled monocarboxylate transport); lactate + H+ [extracellular] <=> lactate + H+ [cytosol] (in Proton-coupled monocarboxylate transport)
Leads on, in another pathway, to: lactate + H+ [extracellular] <=> lactate + H+ [cytosol] (in Proton-coupled monocarboxylate transport); acetate(out) + 2 Na(+)(out) = acetate(in) + 2 Na(+)(in) (in Organic anion transport by SLC5/17/25 transporters); MCTs mediate proton-coupled transport of monocarboxylates and ketone bodies (in Proton-coupled monocarboxylate transport); MCTs mediate proton-coupled transport of monocarboxylates and ketone bodies (in Aspirin ADME); SLC5A12 cotransports Na+ with LACT, PYR, NCA from extracellular region to cytosol (in Organic anion transport by SLC5/17/25 transporters)

Step 2. OAT1,2,3 transport organic anions with antiport of dicarboxylic acids
Inputs: OAT1,2,3 substrates [extracellular region] + 2OG [cytosol]
Outputs: OAT1,2,3 substrates [cytosol] + 2OG [extracellular region]
Enzyme or catalyst: OAT1,2,3 [plasma membrane], transmembrane transporter activity
Where:
  OAT1,2,3 substrates = any of CIM, pAHP, ACV, urate, cGMP
  CIM = cimetidine [Guide to Pharmacology:1231]
  pAHP = p-aminohippurate
  ACV = acyclovir
  cGMP = 3',5'-cyclic GMP(1-)
  2OG = 2-oxoglutarate(2-)
  OAT1,2,3 = any of Homologues of SLC22A6, Homologues of SLC22A7 isoform 2, Homologues of SLC22A8
  Homologues of SLC22A6 = any of SLC22A6 (CG4630), Dmel\CG6006(1-563), CG31530-RA (CG44098)(1-563), CG8654-RA(1-563), Orct2(1-563), Balat(1-563), CT19169 (CG6126)(1-563), Dmel\CG6356(1-563), Orct(1-563), Dmel\CG7084(1-563), Dmel\CG4459(1-563), Dmel\CG4462(1-563), Dmel\CG4465(1-563), Dmel\CG6231(1-563), Dmel\CG16727(1-563), Dmel\CG17752(1-563), Dmel\CG17751(1-563), Dmel\CG7342(1-563), Dmel\CG7333(1-563), Dmel\CG8925(1-563), Dmel\CG14857(1-563), Dmel\CG14856(1-563), Dmel\CG14855(1-563), CarT(1-563), Dmel\CG7458(1-563), SLC22A(1-563), Dmel\CG5592(1-563), Dmel\CG10486(1-563), CG6596 (CG42269)(1-563)
  Homologues of SLC22A7 isoform 2 = any of Dmel\CG4630, Dmel\CG6006(1-548), CG31530-RA (CG44098)(1-548), CG8654-RA(1-548), Orct2(1-548), Balat(1-548), CT19169 (CG6126)(1-548), Dmel\CG6356(1-548), Orct(1-548), Dmel\CG7084(1-548), Dmel\CG4459(1-548), Dmel\CG4462(1-548), Dmel\CG4465(1-548), Dmel\CG6231(1-548), Dmel\CG16727(1-548), Dmel\CG17752(1-548), Dmel\CG17751(1-548), Dmel\CG7342(1-548), Dmel\CG7333(1-548), Dmel\CG8925(1-548), Dmel\CG14857(1-548), Dmel\CG14856(1-548), Dmel\CG14855(1-548), CarT(1-548), Dmel\CG7458(1-548), SLC22A(1-548), Dmel\CG5592(1-548), Dmel\CG10486(1-548), CG6596 (CG42269)(1-548)
  Homologues of SLC22A8 = any of SLC22A8 (CG4630), Dmel\CG6006(1-542), CG31530-RA (CG44098)(1-542), CG8654-RA(1-542), Orct2(1-542), Balat(1-542), CT19169 (CG6126)(1-542), Dmel\CG6356(1-542), Orct(1-542), Dmel\CG7084(1-542), Dmel\CG4459(1-542), Dmel\CG4462(1-542), Dmel\CG4465(1-542), Dmel\CG6231(1-542), Dmel\CG16727(1-542), Dmel\CG17752(1-542), Dmel\CG17751(1-542), Dmel\CG7342(1-542), Dmel\CG7333(1-542), Dmel\CG8925(1-542), Dmel\CG14857(1-542), Dmel\CG14856(1-542), Dmel\CG14855(1-542), CarT(1-542), Dmel\CG7458(1-542), SLC22A(1-542), Dmel\CG5592(1-542), Dmel\CG10486(1-542), CG6596 (CG42269)(1-542)
Evidence (PubMed): 26377792, 12472777, 9950961, 14586168, 10049739, 11327718, 9762842, 9887087, 15901346

Step 3. OAT2 and OAT4 mediate transport of sulphate conjugates
Inputs: OAT2/4 sulfate conjugate substrates [extracellular region] + 2OG [cytosol]
Outputs: OAT2/4 sulfate conjugate substrates [cytosol] + 2OG [extracellular region]
Enzyme or catalyst: OAT2/4 [plasma membrane], secondary active transmembrane transporter activity
Where:
  OAT2/4 sulfate conjugate substrates = any of DHEA-SO4, E1S
  DHEA-SO4 = dehydroepiandrosterone sulfate(1-)
  E1S = estrone 3-sulfate(1-)
  OAT2/4 = any of Homologues of SLC22A7 isoform 2, Homologues of SLC22A11
  Homologues of SLC22A11 = any of SLC22A11 (CG4630), Dmel\CG6006(1-550), CG31530-RA (CG44098)(1-550), CG8654-RA(1-550), Orct2(1-550), Balat(1-550), CT19169 (CG6126)(1-550), Dmel\CG6356(1-550), Orct(1-550), Dmel\CG7084(1-550), Dmel\CG4459(1-550), Dmel\CG4462(1-550), Dmel\CG4465(1-550), Dmel\CG6231(1-550), Dmel\CG16727(1-550), Dmel\CG17752(1-550), Dmel\CG17751(1-550), Dmel\CG7342(1-550), Dmel\CG7333(1-550), Dmel\CG8925(1-550), Dmel\CG14857(1-550), Dmel\CG14856(1-550), Dmel\CG14855(1-550), CarT(1-550), Dmel\CG7458(1-550), SLC22A(1-550), Dmel\CG5592(1-550), Dmel\CG10486(1-550), CG6596 (CG42269)(1-550)
Evidence (PubMed): 10660625, 15037815, 11327718, 15901346

Members (29): Balat, CG10486, CG14855, CG14856, CG14857, CG16727, CG17751, CG17752, CG42269, CG44098, CG4459, CG4462, CG4465, CG4630, CG5592, CG6006, CG6126, CG6231, CG6356, CG7084, CG7333, CG7342, CG7458, CG8654, CG8925, CarT, Orct, Orct2, SLC22A